AGORA2 Cronobacter sakazakii ES15: genome-scale metabolic model of Cronobacter sakazakii ES15 (version 2.01)
AGORA2 reconstructs the metabolism of human-associated microbes: drafts from KBase/ModelSEED refined with the DEMETER pipeline (Heinken et al. 2023, PMID 36658342).

The model has 2271 reactions, 2071 metabolites and 1312 genes. Metabolites by compartment: cytosol 1681, extracellular space 195, periplasm 195.

Subsystems (reactions, genes):
- Transport, periplasmatic: 416, 0
- Exchange/demand reaction: 213, 110
- Glycerophospholipid metabolism: 207, 70
- Fatty acid synthesis: 124, 17
- Nucleotide interconversion: 87, 66
- Arginine and proline metabolism: 42, 67
- Xenobiotics metabolism: 42, 41
- Cell wall biosynthesis: 39, 36
- Glycolysis/gluconeogenesis: 38, 73
- Methionine and cysteine metabolism: 35, 47
- Valine, leucine, and isoleucine metabolism: 34, 36
- Pyruvate metabolism: 32, 61
- Lipopolysaccharide biosynthesis: 31, 30
- Reactions with no subsystem: 31, 17
- Folate metabolism: 28, 28
- Fructose and mannose metabolism: 28, 47
- Starch and sucrose metabolism: 28, 40
- Pentose phosphate pathway: 28, 41
- Pentose and glucuronate interconversions: 27, 48
- Flavonoid, isoflavonoid, and polyphenol metabolism: 27, 22
- Citric acid cycle: 26, 37
- Ubiquinone and other terpenoid-quinone biosynthesis: 24, 17
- Pyrimidine synthesis: 23, 19
- NAD metabolism: 23, 26
- Glycine, serine, alanine, and threonine metabolism: 22, 39
- Terpenoid backbone biosynthesis: 22, 20
- Miscellaneous: 20, 37
- Biotin metabolism: 19, 13
- Fatty acid oxidation: 18, 19
- Aminosugar metabolism: 18, 27
- Peptide metabolism: 18, 5
- Inositol phosphate metabolism: 17, 15
- Pyrimidine catabolism: 16, 18
- Tryptophan metabolism: 16, 23
- Vitamin B12 metabolism: 16, 13
- Phenylalanine metabolism: 16, 30
- Lysine metabolism: 15, 21
- Vitamin B6 metabolism: 15, 18
- Vitamin B2 metabolism: 15, 15
- Thiamine metabolism: 15, 22
- Histidine metabolism: 15, 17
- Purine catabolism: 14, 15
- Drug metabolism: 14, 3
- CoA synthesis: 13, 11
- Glutathione metabolism: 13, 18
- Purine synthesis: 13, 14
- Propanoate metabolism: 12, 22
- Glutamate metabolism: 12, 16
- Alanine and aspartate metabolism: 12, 19
- Galactose metabolism: 12, 21
- Glyoxylate and dicarboxylate metabolism: 11, 21
- Sulfur metabolism: 11, 19
- Sphingolipid metabolism: 11, 13
- Tyrosine metabolism: 10, 27
- Plant polysaccharide degradation: 9, 12
- Beta-alanine metabolism: 9, 18
- Urea cycle: 9, 20
- N-glycan degradation: 9, 18
- Heme synthesis: 9, 9
- Butanoate metabolism: 7, 9
- Nucleotide sugar metabolism: 6, 12
- Ascorbate and aldarate metabolism: 5, 7
- Methane metabolism: 5, 6
- Cholesterol metabolism: 5, 11
- O-glycan degradation: 5, 8
- Nitrogen metabolism: 5, 4
- Selenoamino acid metabolism: 5, 9
- Unassigned: 5, 7
- Toluene degradation: 4, 5
- Aminobenzoate degradation: 4, 6
- Nucleotide salvage pathway: 4, 6
- Phenylpropanoid biosynthesis: 4, 2
- Others: 4, 5
- Squalene and cholesterol synthesis: 4, 6
- Geraniol degradation: 4, 10
- Vitamin A metabolism: 4, 13
- Zeatin biosynthesis: 3, 4
- Fluorobenzoate degradation: 3, 1
- Steroid metabolism: 3, 5
- Benzoate degradation: 3, 3
- Tetrahydrobiopterin metabolism: 3, 2
- Bile acid metabolism: 3, 3
- Fatty acid biosynthesis: 3, 3
- Taurine and hypotaurine metabolism: 3, 6
- ROS detoxification: 3, 5
- Atrazine degradation: 2, 2
- Biosynthesis of siderophore group nonribosomal peptides: 2, 5
- Polyketide sugar unit biosynthesis: 2, 2
- Diterpenoid biosynthesis: 2, 2
- tRNA Charging: 2, 3
- Histone phosphorylation: 2, 5
- Limonene and pinene degradation: 2, 3
- CoA catabolism: 2, 3
- Isoquinoline alkaloid biosynthesis: 2, 2
- Xylene degradation: 1, 1
- Carbon fixation pathways in prokaryotes: 1, 5
- Glycine, serine and threonine metabolism: 1, 1
- Ether lipid metabolism: 1, 1
- C5-branched dibasic acid metabolism: 1, 2
- Nicotine degradation: 1, 1
- Heparan sulfate degradation: 1, 2
- Glycosphingolipid metabolism: 1, 3
- Arachidonic acid metabolism: 1, 2
- Naphthalene degradation: 1, 1
- D-Arginine and D-ornithine metabolism: 1, 2
- Cyanoamino acid metabolism: 1, 4
- Oxidative phosphorylation: 1, 3
- Lipoate metabolism: 1, 2
- Phosphatidylinositol phosphate metabolism: 1, 1
- Carbon fixation in photosynthetic organisms: 1, 1
- Bile acid synthesis: 1, 10